Organism: Trochodendron aralioides
Source: MapMan bin assignment (PLAZA 5.0)

Small subunit (1):
TAR628G1622

Large subunit (3):
TAR636G3650, TAR352G0002, TAR374G0149

MapMan bin: RNA biosynthesis > RNA polymerase III-dependent transcription > TFIIIf transcription factor heterodimer
Identifier: 15.4.6
Parent bin: RNA biosynthesis > RNA polymerase III-dependent transcription
Child terms with annotated genes: RNA biosynthesis > RNA polymerase III-dependent transcription > TFIIIf transcription factor heterodimer > small subunit (1); RNA biosynthesis > RNA polymerase III-dependent transcription > TFIIIf transcription factor heterodimer > large subunit (3)
